Isomerases: intramolecular oxidoreductases (EC 5.3) in the metabolic network rhea_CANAL of Candida albicans (strain SC5314 / ATCC MYA-2876) (Yeast)

- isopentenyl-diphosphate Delta-isomerase: dimethylallyl diphosphate <=> isopentenyl diphosphate [generic compartment 1]. Genes: IDI1. EC 5.3.3.2
- phosphoribosylanthranilate isomerase: 1-(2-carboxyphenylamino)-1-deoxy-D-ribulose 5-phosphate <=> N-(5-phospho-beta-D-ribosyl)anthranilate [generic compartment 1]. Genes: TRP1. EC 5.3.1.24
- S-methyl-5-thioribose-1-phosphate isomerase: 5-(methylsulfanyl)-alpha-D-ribose 1-phosphate <=> 5-(methylsulfanyl)-D-ribulose 1-phosphate [generic compartment 1]. Genes: CAALFM_C201160WA. EC 5.3.1.23
- glucose-6-phosphate isomerase: alpha-D-glucose 6-phosphate <=> beta-D-fructose 6-phosphate [generic compartment 1]. Genes: PGI1. EC 5.3.1.9
- ribose-5-phosphate isomerase: aldehydo-D-ribose 5-phosphate <=> D-ribulose 5-phosphate [generic compartment 1]. Genes: RKI1. EC 5.3.1.6
- triose-phosphate isomerase: D-glyceraldehyde 3-phosphate <=> dihydroxyacetone phosphate [generic compartment 1]. Genes: TPI1. EC 5.3.1.1
- mannose-6-phosphate isomerase: beta-D-fructose 6-phosphate <=> alpha-D-mannose 6-phosphate [generic compartment 1]. Genes: PMI1. EC 5.3.1.8
- cholestenol Delta-isomerase: episterol <=> fecosterol [generic compartment 1]. Genes: ERG2. EC 5.3.3.5
